Dimethylallyl diphosphate biosynthesis in Xenorhabdus nematophila ATCC 19061

Class: Isoprenoid biosynthesis. Proteins placed by automatic annotation (unreviewed entries).

Sub-pathway: dimethylallyl diphosphate from (2E)-4-hydroxy-3-methylbutenyl diphosphate
Step 1 of 1: 4-hydroxy-3-methylbut-2-enyl diphosphate reductase (EC 1.17.7.4). Genes: ispH (XNC1_3790, D3VB46)
  isopentenyl diphosphate + 2 oxidized [2Fe-2S]-[ferredoxin] + H2O = (2E)-4-hydroxy-3-methylbut-2-enyl diphosphate + 2 reduced [2Fe-2S]-[ferredoxin] + 2 H(+) [RHEA:24488]
  dimethylallyl diphosphate + 2 oxidized [2Fe-2S]-[ferredoxin] + H2O = (2E)-4-hydroxy-3-methylbut-2-enyl diphosphate + 2 reduced [2Fe-2S]-[ferredoxin] + 2 H(+) [RHEA:24825]
